Regulon: Ciclev10005095m.g targets
Species: Citrus clementina
Database: PlantRegMap
Method: promoter scan with the factor's binding motif, no further support

Genes with the motif in their promoter (387):
Ciclev10025703m.g, Ciclev10003887m.g, Ciclev10027358m.g, Ciclev10015774m.g, Ciclev10012004m.g, Ciclev10027382m.g, Ciclev10019990m.g, Ciclev10024270m.g, Ciclev10023291m.g, Ciclev10026404m.g, Ciclev10002098m.g, Ciclev10028094m.g, Ciclev10019073m.g, Ciclev10018148m.g, Ciclev10012194m.g, Ciclev10030408m.g, Ciclev10023500m.g, Ciclev10014161m.g, Ciclev10015942m.g, Ciclev10008338m.g, Ciclev10024061m.g, Ciclev10020816m.g, Ciclev10015762m.g, Ciclev10015435m.g, Ciclev10027430m.g,
Ciclev10005603m.g, Ciclev10013616m.g, Ciclev10017288m.g, Ciclev10025445m.g, Ciclev10016374m.g, Ciclev10018638m.g, Ciclev10025029m.g, Ciclev10024031m.g, Ciclev10027988m.g, Ciclev10010653m.g, Ciclev10003279m.g, Ciclev10013530m.g, Ciclev10009334m.g, Ciclev10030192m.g, Ciclev10002356m.g, Ciclev10013652m.g, Ciclev10007611m.g, Ciclev10025110m.g, Ciclev10025050m.g, Ciclev10019383m.g, Ciclev10004866m.g, Ciclev10027387m.g, Ciclev10003706m.g, Ciclev10011223m.g, Ciclev10018465m.g,
Ciclev10014371m.g, Ciclev10007927m.g, Ciclev10000651m.g, Ciclev10010937m.g, Ciclev10000425m.g, Ciclev10022495m.g, Ciclev10023135m.g, Ciclev10001941m.g, Ciclev10018186m.g, Ciclev10015724m.g, Ciclev10004059m.g, Ciclev10028838m.g, Ciclev10026893m.g, Ciclev10025861m.g, Ciclev10009972m.g, Ciclev10031341m.g, Ciclev10018384m.g, Ciclev10028470m.g, Ciclev10006333m.g, Ciclev10009202m.g, Ciclev10012398m.g, Ciclev10027911m.g, Ciclev10021841m.g, Ciclev10014674m.g, Ciclev10013033m.g,
Ciclev10024849m.g, Ciclev10023595m.g, Ciclev10014464m.g, Ciclev10025530m.g, Ciclev10024883m.g, Ciclev10003505m.g, Ciclev10003164m.g, Ciclev10000983m.g, Ciclev10031264m.g, Ciclev10029900m.g, Ciclev10004191m.g, Ciclev10027394m.g, Ciclev10030800m.g, Ciclev10021951m.g, Ciclev10029683m.g, Ciclev10027372m.g, Ciclev10012884m.g, Ciclev10015413m.g, Ciclev10029733m.g, Ciclev10027149m.g, Ciclev10011269m.g, Ciclev10010866m.g, Ciclev10010589m.g, Ciclev10007613m.g, Ciclev10009534m.g,
Ciclev10032183m.g, Ciclev10002208m.g, Ciclev10026581m.g, Ciclev10020453m.g, Ciclev10024456m.g, Ciclev10008035m.g, Ciclev10025862m.g, Ciclev10016164m.g, Ciclev10023787m.g, Ciclev10016674m.g, Ciclev10011873m.g, Ciclev10023936m.g, Ciclev10009918m.g, Ciclev10013522m.g, Ciclev10031511m.g, Ciclev10025385m.g, Ciclev10033924m.g, Ciclev10031644m.g, Ciclev10033843m.g, Ciclev10017273m.g, Ciclev10010391m.g, Ciclev10019115m.g, Ciclev10023264m.g, Ciclev10027676m.g, Ciclev10021118m.g,
Ciclev10023454m.g, Ciclev10003253m.g, Ciclev10003846m.g, Ciclev10006613m.g, Ciclev10003289m.g, Ciclev10009252m.g, Ciclev10010175m.g, Ciclev10026560m.g, Ciclev10004203m.g, Ciclev10006524m.g, Ciclev10024185m.g, Ciclev10006896m.g, Ciclev10008785m.g, Ciclev10023114m.g, Ciclev10003380m.g, Ciclev10010740m.g, Ciclev10013280m.g, Ciclev10029939m.g, Ciclev10014551m.g, Ciclev10004592m.g, Ciclev10016939m.g, Ciclev10023504m.g, Ciclev10018220m.g, Ciclev10027074m.g, Ciclev10018554m.g,
Ciclev10013287m.g, Ciclev10012584m.g, Ciclev10003700m.g, Ciclev10014647m.g, Ciclev10019258m.g, Ciclev10032684m.g, Ciclev10005387m.g, Ciclev10017956m.g, Ciclev10025889m.g, Ciclev10034010m.g, Ciclev10000941m.g, Ciclev10006785m.g, Ciclev10012967m.g, Ciclev10016515m.g, Ciclev10027949m.g, Ciclev10018044m.g, Ciclev10018939m.g, Ciclev10029727m.g, Ciclev10024567m.g, Ciclev10015783m.g, Ciclev10017695m.g, Ciclev10006904m.g, Ciclev10013347m.g, Ciclev10014579m.g, Ciclev10000241m.g,
Ciclev10012845m.g, Ciclev10024472m.g, Ciclev10005435m.g, Ciclev10002227m.g, Ciclev10001251m.g, Ciclev10031687m.g, Ciclev10024240m.g, Ciclev10014943m.g, Ciclev10027634m.g, Ciclev10020595m.g, Ciclev10030735m.g, Ciclev10029281m.g, Ciclev10031895m.g, Ciclev10012011m.g, Ciclev10019366m.g, Ciclev10017259m.g, Ciclev10013692m.g, Ciclev10032014m.g, Ciclev10028286m.g, Ciclev10025235m.g, Ciclev10004982m.g, Ciclev10031472m.g, Ciclev10012092m.g, Ciclev10027184m.g, Ciclev10026033m.g,
Ciclev10007202m.g, Ciclev10027062m.g, Ciclev10032935m.g, Ciclev10026863m.g, Ciclev10032466m.g, Ciclev10019807m.g, Ciclev10006140m.g, Ciclev10005095m.g, Ciclev10010483m.g, Ciclev10014659m.g, Ciclev10008417m.g, Ciclev10001325m.g, Ciclev10014074m.g, Ciclev10026305m.g, Ciclev10015258m.g, Ciclev10007325m.g, Ciclev10026350m.g, Ciclev10011728m.g, Ciclev10030310m.g, Ciclev10023081m.g, Ciclev10029176m.g, Ciclev10014369m.g, Ciclev10006960m.g, Ciclev10018295m.g, Ciclev10022627m.g,
Ciclev10006917m.g, Ciclev10021203m.g, Ciclev10014082m.g, Ciclev10020301m.g, Ciclev10023826m.g, Ciclev10021020m.g, Ciclev10028828m.g, Ciclev10025459m.g, Ciclev10014925m.g, Ciclev10007980m.g, Ciclev10033572m.g, Ciclev10033304m.g, Ciclev10023483m.g, Ciclev10012621m.g, Ciclev10031190m.g, Ciclev10008646m.g, Ciclev10007996m.g, Ciclev10011406m.g, Ciclev10013800m.g, Ciclev10015442m.g, Ciclev10013904m.g, Ciclev10030236m.g, Ciclev10005738m.g, Ciclev10009466m.g, Ciclev10006882m.g,
Ciclev10029608m.g, Ciclev10031598m.g, Ciclev10011199m.g, Ciclev10003848m.g, Ciclev10001737m.g, Ciclev10033531m.g, Ciclev10027299m.g, Ciclev10001255m.g, Ciclev10033384m.g, Ciclev10021666m.g, Ciclev10024621m.g, Ciclev10024252m.g, Ciclev10025828m.g, Ciclev10008808m.g, Ciclev10014230m.g, Ciclev10016818m.g, Ciclev10033896m.g, Ciclev10003069m.g, Ciclev10013666m.g, Ciclev10023307m.g, Ciclev10029448m.g, Ciclev10003917m.g, Ciclev10005751m.g, Ciclev10014029m.g, Ciclev10010314m.g,
Ciclev10029241m.g, Ciclev10004964m.g, Ciclev10004929m.g, Ciclev10027800m.g, Ciclev10005524m.g, Ciclev10006826m.g, Ciclev10024147m.g, Ciclev10014723m.g, Ciclev10016976m.g, Ciclev10019159m.g, Ciclev10016942m.g, Ciclev10000394m.g, Ciclev10023115m.g, Ciclev10022110m.g, Ciclev10007338m.g, Ciclev10018267m.g, Ciclev10020661m.g, Ciclev10015332m.g, Ciclev10012374m.g, Ciclev10000834m.g, Ciclev10017486m.g, Ciclev10008248m.g, Ciclev10027232m.g, Ciclev10018383m.g, Ciclev10005617m.g,
Ciclev10002028m.g, Ciclev10005312m.g, Ciclev10011626m.g, Ciclev10020719m.g, Ciclev10017564m.g, Ciclev10001055m.g, Ciclev10014216m.g, Ciclev10013804m.g, Ciclev10001636m.g, Ciclev10008972m.g, Ciclev10027730m.g, Ciclev10005442m.g, Ciclev10033484m.g, Ciclev10021253m.g, Ciclev10008002m.g, Ciclev10012511m.g, Ciclev10006382m.g, Ciclev10010489m.g, Ciclev10001943m.g, Ciclev10023684m.g, Ciclev10017091m.g, Ciclev10008336m.g, Ciclev10031802m.g, Ciclev10010846m.g, Ciclev10010676m.g,
Ciclev10013905m.g, Ciclev10016684m.g, Ciclev10025496m.g, Ciclev10008126m.g, Ciclev10005284m.g, Ciclev10005385m.g, Ciclev10017785m.g, Ciclev10030804m.g, Ciclev10021705m.g, Ciclev10017834m.g, Ciclev10021607m.g, Ciclev10003480m.g, Ciclev10026996m.g, Ciclev10021457m.g, Ciclev10016013m.g, Ciclev10008104m.g, Ciclev10007734m.g, Ciclev10032913m.g, Ciclev10033907m.g, Ciclev10019276m.g, Ciclev10009657m.g, Ciclev10029966m.g, Ciclev10015578m.g, Ciclev10000009m.g, Ciclev10014686m.g,
Ciclev10019610m.g, Ciclev10024133m.g, Ciclev10024692m.g, Ciclev10017634m.g, Ciclev10001697m.g, Ciclev10011222m.g, Ciclev10018605m.g, Ciclev10026307m.g, Ciclev10003412m.g, Ciclev10023788m.g, Ciclev10009328m.g, Ciclev10026484m.g, Ciclev10004418m.g, Ciclev10011229m.g, Ciclev10018447m.g, Ciclev10006124m.g, Ciclev10005448m.g, Ciclev10027924m.g, Ciclev10021126m.g, Ciclev10024049m.g, Ciclev10027442m.g, Ciclev10013587m.g, Ciclev10033812m.g, Ciclev10020931m.g, Ciclev10017858m.g,
Ciclev10018735m.g, Ciclev10015416m.g, Ciclev10020276m.g, Ciclev10014060m.g, Ciclev10007471m.g, Ciclev10016767m.g, Ciclev10030617m.g, Ciclev10023566m.g, Ciclev10024395m.g, Ciclev10016651m.g, Ciclev10028433m.g, Ciclev10014317m.g
